A KEGG organism pathway
Organism: Streptococcus suivaginalis (Prokaryotes > Bacteria > Bacilli > Streptococcus)
The steps and any description are KEGG's general ones. This genome's genes are matched to them by orthology.
Only part of this genome's gene assignments is listed here.

## Reaction sequence 1 (genes listed for only part of it)
1. L-Glutamate => L-Glutamyl 5-phosphate. ATP + L-Glutamate <=> ADP + L-Glutamyl 5-phosphate (R00239, EC 2.7.2.11). Catalysed by glutamate 5-kinase: proB (PXH68_02900).
2. L-Glutamyl 5-phosphate => L-Glutamate 5-semialdehyde. Reaction R03313.
3. L-Glutamate 5-semialdehyde <=> (S)-1-Pyrroline-5-carboxylate. L-Glutamate 5-semialdehyde <=> (S)-1-Pyrroline-5-carboxylate + H2O (R03314). Non-enzymatic.
4. (S)-1-Pyrroline-5-carboxylate <=> L-Proline. L-Proline + NADP+ <=> (S)-1-Pyrroline-5-carboxylate + NADPH + H+ (R01251, EC 1.5.1.2). Catalysed by pyrroline-5-carboxylate reductase: proC (PXH68_02910).

## Further reactions
  S-Adenosylmethioninamine + Putrescine => Spermidine. S-Adenosylmethioninamine + Putrescine <=> 5'-Methylthioadenosine + Spermidine (R01920, EC 2.5.1.16). Catalysed by spermidine synthase: speE (PXH68_03490).
  (S)-1-Pyrroline-5-carboxylate <=> L-Proline. L-Proline + NAD+ <=> (S)-1-Pyrroline-5-carboxylate + NADH + H+ (R01248, EC 1.5.1.2). Catalysed by pyrroline-5-carboxylate reductase: proC.
  Agmatine => N-Carbamoylputrescine. Agmatine + H2O <=> N-Carbamoylputrescine + Ammonia (R01416, EC 3.5.3.12). Catalysed by agmatine deiminase: aguA (PXH68_03505).
  N-Carbamoylputrescine => Putrescine. N-Carbamoylputrescine + H2O <=> Putrescine + CO2 + Ammonia (R01152, EC 3.5.1.53). Catalysed by N-carbamoylputrescine amidase: aguB (PXH68_03510).
  N1-[(S)-3-amino-3-carboxypropyl]agmatine => N1-(3-Aminopropyl)agmatine. N1-[(S)-3-amino-3-carboxypropyl]agmatine <=> N1-(3-Aminopropyl)agmatine + CO2 (R13284, EC 4.1.1.127). Catalysed by carboxyaminopropylagmatine decarboxylase: nspC (PXH68_03500).
  L-1-Pyrroline-3-hydroxy-5-carboxylate => Hydroxyproline. Hydroxyproline + NAD+ <=> L-1-Pyrroline-3-hydroxy-5-carboxylate + NADH + H+ (R03291, EC 1.5.1.2). Catalysed by pyrroline-5-carboxylate reductase: proC.
  L-1-Pyrroline-3-hydroxy-5-carboxylate => Hydroxyproline. Hydroxyproline + NADP+ <=> L-1-Pyrroline-3-hydroxy-5-carboxylate + NADPH + H+ (R03293, EC 1.5.1.2). Catalysed by pyrroline-5-carboxylate reductase: proC.

This pathway is Arginine and proline metabolism - Streptococcus suivaginalis.
KEGG pathway ssuv00330
Class: Metabolism > Amino acid metabolism

## Modules complete in this genome
  Proline biosynthesis, glutamate => proline (M00015)
